# Sphingolipid metabolism - Rissa tridactyla (black-legged kittiwake)
KEGG pathway rtd00600
Organism: Rissa tridactyla (black-legged kittiwake) (Eukaryotes > Animals > Birds > other Neoaves)
Genes are placed on KEGG's reference pathway by orthology. The organism may not use every step.
Class: Metabolism > Lipid metabolism

Sphingosine biosynthesis (module M00099, complete in this genome):
1) Palmitoyl-CoA => 3-Dehydrosphinganine. Palmitoyl-CoA + L-Serine <=> 3-Dehydrosphinganine + CoA + CO2 (R01281, EC 2.3.1.50). Catalysed by serine palmitoyltransferase: SPTLC1 (128902954), SPTLC3 (128907337), SPTLC2 (128908512).
2) 3-Dehydrosphinganine => Sphinganine. Sphinganine + NADP+ <=> 3-Dehydrosphinganine + NADPH + H+ (R02978, EC 1.1.1.102). Catalysed by 3-dehydrosphinganine reductase: KDSR (128904836).
3) Sphinganine => Dihydroceramide. Acyl-CoA + Sphinganine <=> CoA + Dihydroceramide (R06517, EC 2.3.1.291, 2.3.1.297, 2.3.1.298, 2.3.1.299). Catalysed by sphingoid base N-stearoyltransferase: CERS1 (128900785); sphingoid base N-palmitoyltransferase: CERS5 (128901229), CERS6 (128912925); very-long-chain ceramide synthase: 128900490, CERS4 (128900735), CERS2 (128900943); very-long-chain ceramide synthase / ultra-long-chain ceramide synthase: CERS3 (128914661).
4) Dihydroceramide => N-Acylsphingosine. Dihydroceramide + 2 Ferrocytochrome b5 + Oxygen + 2 H+ <=> N-Acylsphingosine + 2 Ferricytochrome b5 + 2 H2O (R06519, EC 1.14.19.17). Catalysed by sphingolipid 4-desaturase/C4-monooxygenase: DEGS1 (128906819), DEGS2 (128908152).
5) N-Acylsphingosine => Sphingosine. N-Acylsphingosine + H2O <=> Fatty acid + Sphingosine (R01494, EC 3.5.1.23). Catalysed by alkaline ceramidase: ACER1 (128900544), 128902778, 128902849; acid ceramidase: ASAH1 (128910408); neutral ceramidase: 128911676.

Lactosylceramide biosynthesis (module M00066, complete in this genome):
1) N-Acylsphingosine => Glucosylceramide. UDP-glucose + N-Acylsphingosine <=> UDP + Glucosylceramide (R01497, EC 2.4.1.80). Catalysed by ceramide glucosyltransferase: UGCG (128902434).
2) Glucosylceramide => Lactosylceramide. Glucosylceramide + UDP-alpha-D-galactose <=> Lactosylceramide + UDP (R03354, EC 2.4.1.274). Catalysed by beta-1,4-galactosyltransferase 6: B4GALT6 (128906324); beta-1,4-galactosyltransferase 5: B4GALT5 (128916763).

Sphingosine degradation (module M00100, complete in this genome):
1) Sphingosine => Sphingosine 1-phosphate. Sphingosine + ATP <=> Sphingosine 1-phosphate + ADP (R01926, EC 2.7.1.91). Catalysed by sphingosine kinase: SPHK1 (128917970).
2) Sphingosine 1-phosphate => Ethanolamine phosphate. Sphingosine 1-phosphate <=> Ethanolamine phosphate + Hexadecenal (R06516, EC 4.1.2.27). Catalysed by sphinganine-1-phosphate aldolase: SGPL1 (128910945).

Sulfoglycolipids biosynthesis, ceramide/1-alkyl-2-acylglycerol => sulfatide/seminolipid (module M00067, complete in this genome):
1) N-Acylsphingosine => Galactosylceramide. UDP-alpha-D-galactose + N-Acylsphingosine <=> UDP + Galactosylceramide (R01500, EC 2.4.1.47). Catalysed by ceramide galactosyltransferase: UGT8 (128910444), 128911321.
2) Galactosylceramide => Sulfatide. 3'-Phosphoadenylyl sulfate + Galactosylceramide <=> Adenosine 3',5'-bisphosphate + Sulfatide (R04017, EC 2.8.2.11). Catalysed by galactosylceramide sulfotransferase: GAL3ST1 (128917066).
3) New starting compound: 1-Alkyl-2-acylglycerol => Galactosyl-1-alkyl-2-acylglycerol. 1-Alkyl-2-acylglycerol + UDP-alpha-D-galactose <=> Galactosyl-1-alkyl-2-acylglycerol + UDP (R10804, EC 2.4.1.47). Catalysed by ceramide galactosyltransferase: UGT8, 128911321.
4) Galactosyl-1-alkyl-2-acylglycerol => Seminolipid. 3'-Phosphoadenylyl sulfate + Galactosyl-1-alkyl-2-acylglycerol <=> Adenosine 3',5'-bisphosphate + Seminolipid (R10805, EC 2.8.2.11). Catalysed by galactosylceramide sulfotransferase: GAL3ST1.

Further reactions:
Dihydroceramide => Sphinganine. Dihydroceramide + H2O <=> Fatty acid + Sphinganine (R06518, EC 3.5.1.23). Catalysed by dihydroceramidase: ACER3 (128916904); acid ceramidase: ASAH1; neutral ceramidase: 128911676.
Sphinganine => Sphinganine 1-phosphate. ATP + Sphinganine <=> ADP + Sphinganine 1-phosphate (R02976, EC 2.7.1.91). Catalysed by sphingosine kinase: SPHK1.
Sphinganine 1-phosphate => Ethanolamine phosphate. Sphinganine 1-phosphate <=> Ethanolamine phosphate + Hexadecanal (R02464, EC 4.1.2.27). Catalysed by sphinganine-1-phosphate aldolase: SGPL1.
Sphinganine 1-phosphate => Sphinganine. Sphinganine 1-phosphate + H2O <=> Sphinganine + Orthophosphate (R06520, EC 3.1.3.4). Catalysed by phospholipid phosphatase: PLPP2 (128900718), PLPP1 (128902383), PLPP3 (128913992); sphingosine-1-phosphate phosphatase 1: SGPP1 (128909207); sphingosine-1-phosphate phosphotase 2: SGPP2 (128911525).
Phytoceramide => Phytosphingosine. Phytoceramide + H2O <=> Fatty acid + Phytosphingosine (R06528, EC 3.5.1.23). Catalysed by acid ceramidase: ASAH1; neutral ceramidase: 128911676.
N-Acylsphingosine => Ceramide 1-phosphate. ATP + N-Acylsphingosine <=> ADP + Ceramide 1-phosphate (R01495, EC 2.7.1.138). Catalysed by ceramide kinase: CERK (128917382).
Ceramide 1-phosphate => N-Acylsphingosine. Ceramide 1-phosphate + H2O <=> N-Acylsphingosine + Orthophosphate (R06522, EC 3.1.3.4). Catalysed by phospholipid phosphatase: PLPP2, PLPP1, PLPP3; sphingosine-1-phosphate phosphatase 1: SGPP1; sphingosine-1-phosphate phosphotase 2: SGPP2.
Galactosylceramide => N-Acylsphingosine. Galactosylceramide + H2O <=> D-Galactose + N-Acylsphingosine (R03617, EC 3.2.1.46). Catalysed by galactosylceramidase: GALC (128909451).
Sphingomyelin => N-Acylsphingosine. Sphingomyelin + H2O <=> N-Acylsphingosine + Choline phosphate (R02541, EC 3.1.4.12). Catalysed by sphingomyelin phosphodiesterase: SMPD1 (128915618); sphingomyelin phosphodiesterase 2: SMPD2 (128900247); sphingomyelin phosphodiesterase 3: 128903680, SMPD3 (128909376); sphingomyelin phosphodiesterase 4: SMPD4 (128917042); ectonucleotide pyrophosphatase/phosphodiesterase family member 7: ENPP7 (128918101).
N-Acylsphingosine <=> Sphingomyelin. N-Acylsphingosine + Phosphatidylcholine <=> Sphingomyelin + 1,2-Diacyl-sn-glycerol (R08969, EC 2.7.8.27). Catalysed by sphingomyelin synthase / ceramide phosphoethanolamine synthase / phosphatidylethanolamine phospholipase C: SGMS2 (128910440), SGMS1 (128911675).
N-Acylsphingosine => Ceramide phosphoethanolamine. Phosphatidylethanolamine + N-Acylsphingosine <=> Ceramide phosphoethanolamine + 1,2-Diacyl-sn-glycerol (R13541, EC 2.7.8.48). Catalysed by sphingomyelin synthase / ceramide phosphoethanolamine synthase / phosphatidylethanolamine phospholipase C: SGMS2, SGMS1; ceramide phosphoethanolamine synthase / phosphatidylethanolamine phospholipase C: SAMD8 (128911331).
Digalactosylceramide => Galactosylceramide. Digalactosylceramide + H2O <=> Galactosylceramide + D-Galactose (R04019, EC 3.2.1.22). Catalysed by alpha-galactosidase: GLA (128914723).
Sulfatide => Galactosylceramide. Sulfatide + H2O <=> Galactosylceramide + Sulfate (R04856, EC 3.1.6.8). Catalysed by arylsulfatase A: ARSA (128902875).
Digalactosylceramide => Digalactosylceramide sulfate. 3'-Phosphoadenylyl sulfate + Digalactosylceramide <=> Adenosine 3',5'-bisphosphate + Digalactosylceramide sulfate (R05105, EC 2.8.2.11). Catalysed by galactosylceramide sulfotransferase: GAL3ST1.
Sphingosine => N-Acylsphingosine. Acyl-CoA + Sphingosine <=> CoA + N-Acylsphingosine (R01496, EC 2.3.1.291, 2.3.1.297, 2.3.1.298, 2.3.1.299). Catalysed by sphingoid base N-stearoyltransferase: CERS1; sphingoid base N-palmitoyltransferase: CERS5, CERS6; very-long-chain ceramide synthase: 128900490, CERS4, CERS2; very-long-chain ceramide synthase / ultra-long-chain ceramide synthase: CERS3.
Sphingosine => Psychosine. UDP-alpha-D-galactose + Sphingosine <=> UDP + Psychosine (R01928, EC 2.4.1.47). Catalysed by ceramide galactosyltransferase: UGT8, 128911321.
Psychosine => Sphingosine. Psychosine + H2O <=> D-Galactose + Sphingosine (R13179, EC 3.2.1.46). Catalysed by galactosylceramidase: GALC.
Glucosylceramide => N-Acylsphingosine. Glucosylceramide + H2O <=> D-Glucose + N-Acylsphingosine (R01498, EC 3.2.1.45). Catalysed by glucosylceramidase: 128900851, 128900853, 128900854; non-lysosomal glucosylceramidase: GBA2 (128902396).
Lactosylceramide => Glucosylceramide. Lactosylceramide + H2O <=> Glucosylceramide + D-Galactose (R03355, EC 3.2.1.23). Catalysed by beta-galactosidase: GLB1 (128905389).
Lactosylceramide => Lactosylceramide sulfate. 3'-Phosphoadenylyl sulfate + Lactosylceramide <=> Adenosine 3',5'-bisphosphate + Lactosylceramide sulfate (R12960, EC 2.8.2.11). Catalysed by galactosylceramide sulfotransferase: GAL3ST1.
Lactosylceramide sulfate => Lactosylceramide. Lactosylceramide sulfate + H2O <=> Lactosylceramide + Sulfate (R12961, EC 3.1.6.8). Catalysed by arylsulfatase A: ARSA.
Lactosylceramide sulfate => Gangliotriaosylceramide-II3 sulfate. UDP-N-acetyl-D-galactosamine + Lactosylceramide sulfate <=> UDP + Gangliotriaosylceramide-II3 sulfate (R12962, EC 2.4.1.92). Catalysed by (N-Acetylneuraminyl)-galactosylglucosylceramide N-acetylgalactosaminyltransferase: B4GALNT1 (128903865).
Gangliotriaosylceramide-II3 sulfate => Lactosylceramide sulfate. Gangliotriaosylceramide-II3 sulfate + H2O <=> Lactosylceramide sulfate + N-Acetyl-D-galactosamine (R12963, EC 3.2.1.52). Catalysed by hexosaminidase: HEXB (128902278), HEXA (128915197).
Sphingosine 1-phosphate => Sphingosine. Sphingosine 1-phosphate + H2O <=> Sphingosine + Orthophosphate (R06521, EC 3.1.3.4). Catalysed by phospholipid phosphatase: PLPP2, PLPP1, PLPP3; sphingosine-1-phosphate phosphatase 1: SGPP1; sphingosine-1-phosphate phosphotase 2: SGPP2.
GM4 => Galactosylceramide. Galactosylceramide + N-Acetylneuraminate <=> GM4 + H2O (R04018, EC 3.2.1.18). Catalysed by sialidase-2/3/4: NEU2 (128911363), NEU4 (128911438), NEU3 (128914591).
Globoside => alpha-D-Galactosyl-(1->4)-beta-D-galactosyl-(1->4)-beta-D-glucosyl-(1<->1)-ceramide. alpha-D-Galactosyl-(1->4)-beta-D-galactosyl-(1->4)-beta-D-glucosyl-(1<->1)-ceramide + N-Acetyl-D-galactosamine <=> Globoside + H2O (R04184, EC 3.2.1.52). Catalysed by hexosaminidase: HEXB, HEXA.
alpha-D-Galactosyl-(1->4)-beta-D-galactosyl-(1->4)-beta-D-glucosyl-(1<->1)-ceramide => Lactosylceramide. alpha-D-Galactosyl-(1->4)-beta-D-galactosyl-(1->4)-beta-D-glucosyl-(1<->1)-ceramide + H2O <=> D-Galactose + Lactosylceramide (R03618, EC 3.2.1.22). Catalysed by alpha-galactosidase: GLA.
D-Galactosyl-N-acetyl-D-galactosaminyl-(N-acetylneuraminyl)-D-galactosyl-D-glucosylceramide => N-Acetyl-D-galactosaminyl-(N-acetylneuraminyl)-D-galactosyl-D-glucosylceramide. D-Galactosyl-N-acetyl-D-galactosaminyl-(N-acetylneuraminyl)-D-galactosyl-D-glucosylceramide + H2O <=> N-Acetyl-D-galactosaminyl-(N-acetylneuraminyl)-D-galactosyl-D-glucosylceramide + D-Galactose (R04633, EC 3.2.1.23). Catalysed by beta-galactosidase: GLB1.
N-Acetyl-D-galactosaminyl-(N-acetylneuraminyl)-D-galactosyl-D-glucosylceramide => GM3. N-Acetyl-D-galactosaminyl-(N-acetylneuraminyl)-D-galactosyl-D-glucosylceramide + H2O <=> GM3 + N-Acetyl-D-galactosamine (R04586, EC 3.2.1.52). Catalysed by hexosaminidase: HEXB, HEXA.
GM3 => Lactosylceramide. Lactosylceramide + N-Acetylneuraminate <=> GM3 + H2O (R03491, EC 3.2.1.18). Catalysed by sialidase-2/3/4: NEU2, NEU4, NEU3.
GA1 => GA2. GA1 + H2O <=> GA2 + D-Galactose (R05112, EC 3.2.1.23). Catalysed by beta-galactosidase: GLB1.
GA2 => Lactosylceramide. GA2 + H2O <=> Lactosylceramide + N-Acetyl-D-galactosamine (R03492, EC 3.2.1.52). Catalysed by hexosaminidase: HEXB, HEXA.
D-Glucosylsphingosine => Sphingosine. D-Glucosylsphingosine + H2O <=> D-Glucose + Sphingosine (R13178, EC 3.2.1.45). Catalysed by glucosylceramidase: 128900851, 128900853, 128900854; non-lysosomal glucosylceramidase: GBA2.

Other genes on the map:
PSAP (128910910): prosaposin [K12382]
128911638: prosaposin-like [K12382]
GM2A (128916325): ganglioside GM2 activator [K12383]

Modules complete in this genome:
Lactosylceramide biosynthesis (M00066)
Sphingosine biosynthesis (M00099)
Sphingosine degradation (M00100)
Sulfoglycolipids biosynthesis, ceramide/1-alkyl-2-acylglycerol => sulfatide/seminolipid (M00067)
Ceramide biosynthesis (M00094)
